Styrene degradation - Kaistella haifensis
KEGG pathway khi00643
Organism: Kaistella haifensis (Prokaryotes > Bacteria > Bacteroidota > Kaistella)
The steps and any description are KEGG's general ones. This genome's genes are matched to them by orthology.
Class: Metabolism > Xenobiotics biodegradation and metabolism

[Reactions]
Homogentisate => 4-Maleylacetoacetate. Homogentisate + Oxygen <=> 4-Maleylacetoacetate (R02519, EC 1.13.11.5). Catalysed by homogentisate 1,2-dioxygenase: EG338_07100.
4-Fumarylacetoacetate => Fumarate + Acetoacetate. Acetoacetate + Fumarate <=> 4-Fumarylacetoacetate + H2O (R01364, EC 3.7.1.2). Catalysed by fumarylacetoacetase: fahA (EG338_07080).
